Response to heavy metals

Organism: Citrullus lanatus
Source: Plant Reactome R-CLA-9618278; GO: response to abiotic stimulus (GO:0009628)

Inferred computationally, by protein orthology, from the curated rice pathway; names of forms and residue numbers follow that pathway's proteins.

Parent pathway: Responses to stimuli: abiotic stimuli and stresses
Contains the pathways:
- Arsenic uptake and detoxification
- Response to Aluminum stress

Genes (sub-pathways included) (35): Cla001611, Cla004225, Cla004333, Cla004334, Cla004335, Cla004962, Cla004963, Cla005963, Cla005984, Cla006164, Cla007583, Cla008546, Cla008742, Cla009718, Cla011437, Cla012757, Cla013772, Cla013958, Cla015820, Cla017009, Cla017211, Cla017821, Cla017861, Cla017974, Cla018283, Cla018285, Cla018286, Cla018287, Cla018288, Cla018551, Cla018885, Cla020272, Cla020563, Cla021522, Cla021523